Cysteine biosynthesis in Cycloclasticus zancles 78-ME

Genome GCF_000442595.1 (Gammaproteobacteria); 6 of 8 orthologous groups present.

- CysN, Sulfate adenylyltransferase large subunit (COG2895; EC 2.7.7.4): CYCME_RS02140 (WP_020931994.1, 480 aa)
- CysC, Adenylylsulfate kinase (COG0529; EC 2.7.1.25): CYCME_RS02145 (WP_015006791.1, 241 aa), CYCME_RS02150 (WP_015006790.1, 197 aa)
- CysH, Phosphoadenylyl sulfate (PAPS) reductase (COG0175; EC 1.8.4.8): CYCME_RS02135 (WP_198003990.1, 302 aa), CYCME_RS03800 (WP_015006490.1, 238 aa)
- CysI, Sulfite reductase beta subunit (hemoprotein) (COG0155; EC 1.8.1.2): CYCME_RS00210 (WP_020931765.1, 547 aa)
- CysE, Serine acetyltransferase (COG1045; EC 2.3.1.30): CYCME_RS05715 (WP_015006068.1, 262 aa), CYCME_RS06880 (WP_020932582.1, 175 aa)
- CysK, Cysteine synthase (COG0031; EC 2.5.1.47): CYCME_RS04150 (WP_015006419.1, 342 aa), CYCME_RS08500 (WP_015005638.1, 295 aa)
Not found in this genome: MET3 (COG2046), CysJ (COG0369)
